L-glutamate biosynthesis IV

Organism: Cannabis sativa Purple Kush
Source: Csativa_pkCyc enzyme list, placed on PMN pathways by enzyme name (computationally predicted pathway/genome database)

Steps:
1. L-glutamine + 2-oxoglutarate + NADH + H+ => 2 L-glutamate + NAD+ (EC 1.4.1.14; GLUTAMATE-SYNTHASE-NADH-RXN)
   enzyme: glutamate synthase, encoded by PK21120.1, PK07368.1, PK06425.1

Genes (3): PK21120.1, PK07368.1, PK06425.1

Identifier: GLUGLNSYN-PWY
Synonyms: L-glutamate biosynthesis from L-glutamine
Pathway class: L-glutamate Biosynthesis
Part of: ammonia assimilation cycle I
Linked pathways: L-glutamine -> L-glutamine biosynthesis I
Evidence in the reference record: author statement, computational

Summary (from the reference record of this pathway):
Glutamate synthase (glutamine-oxoglutarate aminotransferase, GOGAT) is an important enzyme involved in ammonia (nitrogen) assimilation. Arabidopsis, like many other plants, has both NADH-dependent and Ferredoxin-dependent GOGAT (Fd-GOGAT). The ferredoxin-dependent GOGAT is the predominant form found in Arabidopsis (glutamate biosynthesis V).
